Organism: Nitratireductor indicus C115. Proteins placed by automatic annotation (unreviewed entries).

Member: cytochrome-c oxidase (EC 7.1.1.9). Genes: NA8A_15866 (K2N1H9), NA8A_17253 (K2PJC8)
  4 Fe(II)-[cytochrome c] + O2 + 8 H(+)(in) = 4 Fe(III)-[cytochrome c] + 2 H2O + 4 H(+)(out) [RHEA:11436]
Other members. Genes: NA8A_17238 (K2NTV7)

Pathway: oxidative phosphorylation (energy metabolism) in Nitratireductor indicus C115.
